Pathway: Butanoate metabolism - Candidatus Liberibacter americanus
KEGG pathway lar00650
Organism: Candidatus Liberibacter americanus (Prokaryotes > Bacteria > Alphaproteobacteria > Liberibacter)
Derived from the reference map by orthology, which does not show that the pathway is active here.
Class: Metabolism > Carbohydrate metabolism

## Reactions
  Acetoacetyl-CoA + Acetyl-CoA => (S)-3-Hydroxy-3-methylglutaryl-CoA. (S)-3-Hydroxy-3-methylglutaryl-CoA + CoA <=> Acetyl-CoA + H2O + Acetoacetyl-CoA (R01978, EC 2.3.3.10). Catalysed by hydroxymethylglutaryl-CoA synthase: pksG (lam_724).
  Succinate <=> Fumarate. Quinone + Succinate <=> Hydroquinone + Fumarate (R02164, EC 1.3.5.1). Catalysed by succinate dehydrogenase flavoprotein subunit: sdhA (lam_777); succinate dehydrogenase iron-sulfur subunit: frdB (lam_776); succinate dehydrogenase cytochrome b subunit: sdhC (lam_779); succinate dehydrogenase membrane anchor subunit: sdhD (lam_778).
